Organism: Asparagus officinalis
Source: MapMan bin assignment (PLAZA 5.0)

Aldose 6-phosphate reductase (1):
evm.TU.AsparagusV1_Unassigned.749.V1.1

Dehydrogenase (1):
evm.TU.AsparagusV1_01.1730.V1.1

MapMan bin: Carbohydrate metabolism > sorbitol metabolism
Identifier: 3.5
Parent bin: Carbohydrate metabolism
Child terms with annotated genes: Carbohydrate metabolism > sorbitol metabolism > aldose 6-phosphate reductase (1); Carbohydrate metabolism > sorbitol metabolism > sorbitol dehydrogenase (1)
